A KEGG organism pathway
Organism: Belliella baltica (Prokaryotes > Bacteria > Bacteroidota > Belliella)
Derived from the reference map by orthology, which does not show that the pathway is active here.

[Reactions]
- 5-Fluoromuconolactone => 2-Maleylacetate. 5-Fluoromuconolactone + H2O <=> 2-Maleylacetate + Hydrofluoric acid (R08120, EC 3.1.1.45). Catalysed by carboxymethylenebutenolidase: Belba_2957.
- 4-Fluoromuconolactone => 2-Maleylacetate. 4-Fluoromuconolactone + H2O <=> 2-Maleylacetate + Hydrofluoric acid (R08121, EC 3.1.1.45). Catalysed by carboxymethylenebutenolidase: Belba_2957.

The pathway described above: Fluorobenzoate degradation - Belliella baltica
KEGG pathway bbd00364
Class: Metabolism > Xenobiotics biodegradation and metabolism
